L-tryptophan biosynthesis in Papillibacter cinnamivorans DSM 12816

Class: Amino-acid biosynthesis. Proteins placed by automatic annotation (unreviewed entries).

Sub-pathway: L-tryptophan from chorismate
Step 1 of 5: anthranilate synthase (EC 4.1.3.27). Genes: trpE (SAMN02745168_0116, A0A1W2CPH6)
  chorismate + L-glutamine = anthranilate + pyruvate + L-glutamate + H(+) [RHEA:21732]
Step 2 of 5: anthranilate phosphoribosyltransferase (EC 2.4.2.18). Genes: trpD (SAMN02745168_0114, A0A1W2CQ62)
  N-(5-phospho-beta-D-ribosyl)anthranilate + diphosphate = 5-phospho-alpha-D-ribose 1-diphosphate + anthranilate [RHEA:11768]
Step 3 of 5: phosphoribosylanthranilate isomerase (EC 5.3.1.24). Genes: trpF (SAMN02745168_0112, A0A1W2CNG8)
  N-(5-phospho-beta-D-ribosyl)anthranilate = 1-(2-carboxyphenylamino)-1-deoxy-D-ribulose 5-phosphate [RHEA:21540]
Step 4 of 5: indole-3-glycerol-phosphate synthase (EC 4.1.1.48). Genes: trpC (SAMN02745168_0113, A0A1W2CPF5)
  1-(2-carboxyphenylamino)-1-deoxy-D-ribulose 5-phosphate + H(+) = (1S,2R)-1-C-(indol-3-yl)glycerol 3-phosphate + CO2 + H2O [RHEA:23476]
Step 5 of 5: tryptophan synthase (EC 4.2.1.20). Genes: trpA (SAMN02745168_2134, A0A1W2BBT6), trpB (SAMN02745168_2135, A0A1W2BBW0)
  (1S,2R)-1-C-(indol-3-yl)glycerol 3-phosphate + L-serine = D-glyceraldehyde 3-phosphate + L-tryptophan + H2O [RHEA:10532]
